Organism: Labrenzia CP4, genome GCF_001579905.1 (Alphaproteobacteria); 7 of 16 orthologous groups of one pathway present.

- RpoA, DNA-directed RNA polymerase, alpha subunit/40 kD subunit (COG0202): ACP90_RS12765 (WP_006936426.1, 340 aa)
- RpoB, DNA-directed RNA polymerase, beta subunit/140 kD subunit (COG0085): ACP90_RS12605 (WP_031269576.1, 1379 aa)
- RpoC, DNA-directed RNA polymerase, beta' subunit/160 kD subunit (COG0086): ACP90_RS12610 (WP_055654721.1, 1399 aa)
- RpoD, DNA-directed RNA polymerase, sigma subunit (sigma70/sigma32) (COG0568): ACP90_RS01620 (WP_055660074.1, 287 aa), ACP90_RS04945 (WP_062487082.1, 294 aa), ACP90_RS08030 (WP_031268185.1, 662 aa)
- RpoE, DNA-directed RNA polymerase specialized sigma subunit, sigma24 family (COG1595): ACP90_RS00150 (WP_062485754.1, 304 aa), ACP90_RS01105 (WP_023002517.1, 170 aa), ACP90_RS02705 (WP_035907892.1, 190 aa), ACP90_RS03260 (WP_062486760.1, 299 aa), ACP90_RS06400 (WP_023003209.1, 184 aa), ACP90_RS06410 (WP_035908044.1, 266 aa), ACP90_RS08780 (WP_023000395.1, 160 aa), ACP90_RS19970 (WP_062489592.1, 182 aa), ACP90_RS24915 (WP_062490650.1, 272 aa), ACP90_RS28165 (WP_201030449.1, 169 aa)
- RpoN, DNA-directed RNA polymerase specialized sigma subunit, sigma54 homolog (COG1508): ACP90_RS20960 (WP_023001647.1, 517 aa)
- RpoZ, DNA-directed RNA polymerase, subunit K/omega (COG1758): ACP90_RS18090 (WP_023003789.1, 133 aa)
Not found in this genome: RpoE (COG3343), RpoEps (COG5503), RpoF (COG1460), FliA (COG1191), RPB5 (COG2012), RPB7 (COG1095), RPB9 (COG1594), RPB11 (COG1761), RPC10 (COG1996)

Pathway or system: RNA polymerase.
